One subsystem of EMBL GEMs Marinobacterium stanieri DSM 7027, a genome-scale metabolic model of Marinobacterium stanieri DSM 7027: 53 reactions and 38 genes.
The model file names no subsystems; reactions are grouped by the subsystem or pathway that their identifiers have in BiGG, VMH, KEGG or MetaCyc, so a group may be only a fragment of its pathway.

- Butanoyl-CoA + FAD <-> Crotonoyl-CoA + FADH2 in the cytosol. Acyl-CoA dehydrogenase (butanoyl-CoA) (EC 1.3.99.3), encoded by WP_010322023.1 or WP_076460843.1 or WP_076460867.1 or WP_076462245.1.
- (S)-3-Hydroxybutanoyl-CoA <-> Crotonoyl-CoA + H2O in the cytosol. 3-hydroxyacyl-CoA dehydratase (3-hydroxybutanoyl-CoA) (EC 4.2.1.55), encoded by WP_010322024.1 or WP_010323139.1 or WP_010324059.1 or WP_076460804.1 or WP_076461775.1 or WP_076462239.1 or WP_076463409.1 or WP_076463417.1.
- FAD + Hexanoyl-CoA (n-C6:0CoA) <-> FADH2 + Trans-Hex-2-enoyl-CoA in the cytosol. Acyl-CoA dehydrogenase (hexanoyl-CoA) (EC 1.3.99.3), encoded by WP_010322023.1 or WP_076460843.1 or WP_076460867.1 or WP_076462245.1.
- (S)-3-Hydroxyhexanoyl-CoA <-> H2O + Trans-Hex-2-enoyl-CoA in the cytosol. 3-hydroxyacyl-CoA dehydratase (3-hydroxyhexanoyl-CoA) (EC 4.2.1.74), encoded by WP_010322024.1 or WP_010323139.1 or WP_010324059.1 or WP_076460804.1 or WP_076461775.1 or WP_076462239.1 or WP_076463409.1 or WP_076463417.1.
- FAD + Octanoyl-CoA (n-C8:0CoA) <-> FADH2 + Trans-Oct-2-enoyl-CoA in the cytosol. Acyl-CoA dehydrogenase (octanoyl-CoA) (EC 1.3.99.3), encoded by WP_010322023.1 or WP_076460843.1 or WP_076460867.1 or WP_076462245.1.
- (S)-3-Hydroxyoctanoyl-CoA <-> H2O + Trans-Oct-2-enoyl-CoA in the cytosol. 3-hydroxyacyl-CoA dehydratase (3-hydroxyoctanoyl-CoA) (EC 4.2.1.74), encoded by WP_010322024.1 or WP_010323139.1 or WP_010324059.1 or WP_076460804.1 or WP_076461775.1 or WP_076462239.1 or WP_076463409.1 or WP_076463417.1.
- Dodecanoyl-CoA (n-C12:0CoA) + FAD -> Trans-Dodec-2-enoyl-CoA + FADH2 in the cytosol. Acyl-CoA dehydrogenase (dodecanoyl-CoA) (EC 1.3.99.3), encoded by WP_010322023.1 or WP_076460843.1 or WP_076460867.1 or WP_076462245.1.
- (S)-3-Hydroxydodecanoyl-CoA <-> Trans-Dodec-2-enoyl-CoA + H2O in the cytosol. 3-hydroxyacyl-CoA dehydratase (3-hydroxydodecanoyl-CoA) (EC 4.2.1.74), encoded by WP_010322024.1 or WP_010323139.1 or WP_010324059.1 or WP_076460804.1 or WP_076461775.1 or WP_076462239.1 or WP_076463409.1 or WP_076463417.1.
- FAD + Tetradecanoyl-CoA (n-C14:0CoA) <-> FADH2 + Trans-Tetradec-2-enoyl-CoA in the cytosol. Acyl-CoA dehydrogenase (tetradecanoyl-CoA) (EC 1.3.99.3), encoded by WP_010322023.1 or WP_076460843.1 or WP_076460867.1 or WP_076462245.1.
- Tetradecenoyl-CoA (n-C14:1CoA) <-> Trans-Tetradec-2-enoyl-CoA in the cytosol. 3-cis-2-trans-enoyl-CoA isomerase (EC 5.3.3.8), encoded by WP_010322024.1 or WP_010323139.1 or WP_076460804.1 or WP_076461775.1 or WP_076463409.1 or WP_076463417.1 or WP_076465518.1.
- (S)-3-Hydroxytetradecanoyl-CoA <-> H2O + Trans-Tetradec-2-enoyl-CoA in the cytosol. 3-hydroxyacyl-CoA dehydratase (3-hydroxytetradecanoyl-CoA) (EC 4.2.1.74), encoded by WP_010322024.1 or WP_010323139.1 or WP_010324059.1 or WP_076460804.1 or WP_076461775.1 or WP_076462239.1 or WP_076463409.1 or WP_076463417.1.
- FAD + Stearoyl-CoA (n-C18:0CoA) <-> FADH2 + Trans-Octadec-2-enoyl-CoA in the cytosol. Acyl-CoA dehydrogenase (octadecanoyl-CoA), encoded by WP_010322023.1 or WP_076460843.1 or WP_076460867.1 or WP_076462245.1.
- Octadecenoyl-CoA (n-C18:1CoA) <-> Trans-Octadec-2-enoyl-CoA in the cytosol. 3-cis-2-trans-enoyl-CoA isomerase (EC 5.3.3.8), encoded by WP_010322024.1 or WP_010323139.1 or WP_076460804.1 or WP_076461775.1 or WP_076463409.1 or WP_076463417.1 or WP_076465518.1.
- (S)-3-Hydroxyoctadecanoyl-CoA <-> H2O + Trans-Octadec-2-enoyl-CoA in the cytosol. 3-hydroxyacyl-CoA dehydratase (3-hydroxyoctadecanoyl-CoA) (EC 4.2.1.134), encoded by WP_010322024.1 or WP_010323139.1 or WP_076460804.1 or WP_076461775.1 or WP_076463409.1 or WP_076463417.1.
- Hexadecenoyl-CoA (n-C16:1CoA) <-> Trans-Hexadec-2-enoyl-CoA in the cytosol. 3-cis-2-trans-enoyl-CoA isomerase (EC 5.3.3.8), encoded by WP_010322024.1 or WP_010323139.1 or WP_076460804.1 or WP_076461775.1 or WP_076463409.1 or WP_076463417.1 or WP_076465518.1.
- FAD + Palmitoyl-CoA (n-C16:0CoA) <-> FADH2 + Trans-Hexadec-2-enoyl-CoA in the cytosol. Acyl-CoA dehydrogenase (hexadecanoyl-CoA) (EC 1.3.99.3), encoded by WP_010322023.1 or WP_076460843.1 or WP_076460867.1 or WP_076462245.1.
- (S)-3-Hydroxyhexadecanoyl-CoA <-> H2O + Trans-Hexadec-2-enoyl-CoA in the cytosol. 3-hydroxyacyl-CoA dehydratase (3-hydroxyhexadecanoyl-CoA) (EC 4.2.1.74), encoded by WP_010322024.1 or WP_010323139.1 or WP_010324059.1 or WP_076460804.1 or WP_076461775.1 or WP_076462239.1 or WP_076463409.1 or WP_076463417.1.
- 2 Acetyl-CoA <-> Acetoacetyl-CoA + CoA in the cytosol. Acetyl-CoA C-acetyltransferase (EC 2.3.1.9), encoded by WP_010324053.1 or WP_010325149.1 or WP_076460132.1 or WP_076460480.1 or WP_076460793.1 or WP_076460824.1 or WP_076462238.1 or WP_076462263.1 or WP_076463411.1.
- Acetoacetyl-CoA + H+ + NADH <-> (S)-3-Hydroxybutanoyl-CoA + NAD+ in the cytosol. 3-hydroxyacyl-CoA dehydrogenase (acetoacetyl-CoA) (EC 1.1.1.35), encoded by WP_076463409.1.
- (S)-3-Hydroxybutanoyl-CoA + NAD+ -> Acetoacetyl-CoA + H+ + NADH in the cytosol. 3-hydroxyacyl-CoA dehydrogenase (acetoacetyl-CoA) (EC 1.1.1.35), encoded by WP_010323945.1 or WP_076462239.1 or WP_076463409.1 or WP_076465518.1.
- Acetoacetyl-CoA + CoA -> 2 Acetyl-CoA in the cytosol. 3-ketoacyl-CoA thiolase (EC 2.3.1.9), encoded by WP_010323947.1 or WP_076462238.1.
- Acetyl-CoA + Butanoyl-CoA <-> 3-Oxohexanoyl-CoA + CoA in the cytosol. Acetyl-CoA C-acyltransferase (butanoyl-CoA) (r) (EC 2.3.1.9), encoded by WP_076460132.1 or WP_076460480.1 or WP_076462238.1 or WP_076463411.1.
- 3-Oxohexanoyl-CoA + H+ + NADH <-> (S)-3-Hydroxyhexanoyl-CoA + NAD+ in the cytosol. 3-hydroxyacyl-CoA dehydrogenase (3-oxohexanoyl-CoA) (EC 1.1.1.35), encoded by WP_076462265.1 or WP_076463409.1.
- (S)-3-Hydroxyhexanoyl-CoA + NAD+ -> 3-Oxohexanoyl-CoA + H+ + NADH in the cytosol. 3-hydroxyacyl-CoA dehydrogenase (3-oxohexanoyl-CoA) (EC 1.1.1.35), encoded by WP_010323945.1 or WP_076462239.1 or WP_076463409.1 or WP_076465518.1.
- Acetyl-CoA + Hexanoyl-CoA (n-C6:0CoA) <-> 3-Oxooctanoyl-CoA + CoA in the cytosol. Acetyl-CoA C-acyltransferase (hexanoyl-CoA) (r) (EC 2.3.1.9), encoded by WP_076460132.1 or WP_076460480.1 or WP_076462238.1 or WP_076463411.1.
- 3-Oxooctanoyl-CoA + H+ + NADH <-> (S)-3-Hydroxyoctanoyl-CoA + NAD+ in the cytosol. 3-hydroxyacyl-CoA dehydrogenase (3-oxooctanoyl-CoA) (EC 1.1.1.35), encoded by WP_076462265.1 or WP_076463409.1.
- (S)-3-Hydroxyoctanoyl-CoA + NAD+ -> 3-Oxooctanoyl-CoA + H+ + NADH in the cytosol. 3-hydroxyacyl-CoA dehydrogenase (3-oxooctanoyl-CoA) (EC 1.1.1.35), encoded by WP_010323945.1 or WP_076462239.1 or WP_076463409.1 or WP_076465518.1.
- Acetyl-CoA + Octanoyl-CoA (n-C8:0CoA) <-> 3-Oxodecanoyl-CoA + CoA in the cytosol. Acetyl-CoA C-acyltransferase (octanoyl-CoA) (r) (EC 2.3.1.9), encoded by WP_076460132.1 or WP_076460480.1 or WP_076462238.1 or WP_076463411.1.
- 3-Oxodecanoyl-CoA + H+ + NADH <-> (S)-3-Hydroxydecanoyl-CoA + NAD+ in the cytosol. 3-hydroxyacyl-CoA dehydrogenase (3-oxodecanoyl-CoA) (EC 1.1.1.35), encoded by WP_076462265.1 or WP_076463409.1.
- (S)-3-Hydroxydecanoyl-CoA <-> Trans-Dec-2-enoyl-CoA + H2O in the cytosol. 3-hydroxyacyl-CoA dehydratase (3-hydroxydecanoyl-CoA) (EC 4.2.1.74), encoded by WP_010322024.1 or WP_010323139.1 or WP_010324059.1 or WP_076460804.1 or WP_076461775.1 or WP_076462239.1 or WP_076463409.1 or WP_076463417.1.
- Decanoyl-CoA (n-C10:0CoA) + FAD <-> Trans-Dec-2-enoyl-CoA + FADH2 in the cytosol. Acyl-CoA dehydrogenase (decanoyl-CoA) (EC 1.3.99.3), encoded by WP_010322023.1 or WP_076460843.1 or WP_076460867.1 or WP_076462245.1.
- (S)-3-Hydroxydecanoyl-CoA + NAD+ -> 3-Oxodecanoyl-CoA + H+ + NADH in the cytosol. 3-hydroxyacyl-CoA dehydrogenase (3-oxodecanoyl-CoA) (EC 1.1.1.35), encoded by WP_010323945.1 or WP_076462239.1 or WP_076463409.1 or WP_076465518.1.
- Acetyl-CoA + Dodecanoyl-CoA (n-C12:0CoA) <-> 3-Oxotetradecanoyl-CoA + CoA in the cytosol. Acetyl-CoA C-acyltransferase (dodecanoyl-CoA) (r) (EC 2.3.1.9), encoded by WP_076460132.1 or WP_076460480.1 or WP_076462238.1 or WP_076463411.1.
- 3-Oxotetradecanoyl-CoA + H+ + NADH <-> (S)-3-Hydroxytetradecanoyl-CoA + NAD+ in the cytosol. 3-hydroxyacyl-CoA dehydrogenase (3-oxotetradecanoyl-CoA) (EC 1.1.1.35), encoded by WP_076462265.1 or WP_076463409.1.
- (S)-3-Hydroxytetradecanoyl-CoA + NAD+ -> 3-Oxotetradecanoyl-CoA + H+ + NADH in the cytosol. 3-hydroxyacyl-CoA dehydrogenase (3-oxotetradecanoyl-CoA) (EC 1.1.1.35), encoded by WP_010323945.1 or WP_076462239.1 or WP_076463409.1 or WP_076465518.1.
- Acetyl-CoA + Tetradecanoyl-CoA (n-C14:0CoA) <-> 3-Oxohexadecanoyl-CoA + CoA in the cytosol. Acetyl-CoA C-acyltransferase (tetradecanoyl-CoA) (r) (EC 2.3.1.9), encoded by WP_076460132.1 or WP_076460480.1 or WP_076462238.1 or WP_076463411.1.
- 3-Oxohexadecanoyl-CoA + H+ + NADH <-> (S)-3-Hydroxyhexadecanoyl-CoA + NAD+ in the cytosol. 3-hydroxyacyl-CoA dehydrogenase (3-oxohexadecanoyl-CoA) (EC 1.1.1.35), encoded by WP_076462265.1 or WP_076463409.1.
- (S)-3-Hydroxyhexadecanoyl-CoA + NAD+ -> 3-Oxohexadecanoyl-CoA + H+ + NADH in the cytosol. 3-hydroxyacyl-CoA dehydrogenase (3-oxohexadecanoyl-CoA) (EC 1.1.1.35), encoded by WP_010323945.1 or WP_076462239.1 or WP_076463409.1 or WP_076465518.1.
- 3-Oxooctadecanoyl-CoA + CoA <-> Acetyl-CoA + Palmitoyl-CoA (n-C16:0CoA) in the cytosol. Acetyl-CoA acyltransferase (hexadecanoyl-CoA), (r), encoded by WP_076460480.1 or WP_076462238.1 or WP_076463411.1.
- Acetyl-CoA + ATP + Bicarbonate -> ADP + H+ + Malonyl-CoA + Phosphate in the cytosol. Acetyl-CoA carboxylase (EC 6.4.1.2), encoded by WP_010322344.1 and WP_010322345.1 and WP_010322953.1 and WP_010323528.1.
- Acyl carrier protein + Malonyl-CoA <-> CoA + Malonyl-[acyl-carrier protein] in the cytosol. Malonyl-CoA-ACP transacylase (EC 2.3.1.86), encoded by WP_076462394.1 or (WP_010323864.1 and WP_076462394.1).
- Acetyl-ACP + H+ + Malonyl-[acyl-carrier protein] -> Acyl carrier protein + Acetoacetyl-ACP + CO2 in the cytosol. Beta-ketoacyl-ACP synthase (EC 2.3.1.86), encoded by WP_076462392.1 or WP_076462597.1 or WP_076462600.1 or WP_076464876.1.
- Acyl carrier protein + Acetyl-CoA <-> Acetyl-ACP + CoA in the cytosol. Acetyl-CoA ACP transacylase (EC 2.3.1.86), encoded by WP_076462597.1 or WP_076462600.1 or WP_076464876.1.
- Acetyl-CoA + H+ + Malonyl-[acyl-carrier protein] -> Acetoacetyl-ACP + CO2 + CoA in the cytosol. Beta-ketoacyl-ACP synthase (2) (EC 2.3.1.180), encoded by WP_076462597.1 or WP_076462600.1.
- Dodecanoyl-ACP (n-C12:0ACP) + 2 H+ + Malonyl-[acyl-carrier protein] + NADPH -> (R)-3-Hydroxytetradecanoyl-[acyl-carrier protein] + Acyl carrier protein + CO2 + NADP+ in the cytosol. 3-hydroxy-myristoyl-ACP synthesis, encoded by WP_076462392.1 and WP_076462393.1.
- H+ + Malonyl-[acyl-carrier protein] -> Acetyl-ACP + CO2 in the cytosol. Malonyl-ACP decarboxylase (EC 4.1.1.87), encoded by WP_076462597.1 or WP_076462600.1 or WP_076464468.1 or WP_076464876.1.
- 3-Oxododecanoyl-CoA + CoA -> Acetyl-CoA + Decanoyl-CoA (n-C10:0CoA) in the cytosol. Acetyl-CoA C-acyltransferase (decanoyl-CoA) (r) (EC 2.3.1.9), encoded by WP_076460132.1 or WP_076460480.1 or WP_076462238.1 or WP_076463411.1.
- H2O + 0.02 CDPdiacylglycerol (E coli) -> CMP + 2 H+ + 0.02 Phosphatidate (E.coli) in the cytosol. CDP-Diacylglycerol pyrophostatase (Ecoli), no gene assigned.
- CTP + H+ + 0.02 Phosphatidate (E.coli) <-> Diphosphate + 0.02 CDPdiacylglycerol (E coli) in the cytosol. CDP-Diacylglycerol synthetase (Ecoli), encoded by WP_076464495.1.
- 3-Oxododecanoyl-CoA + H+ + NADH <-> (S)-3-Hydroxydodecanoyl-CoA + NAD+ in the cytosol. 3-hydroxyacyl-CoA dehydrogenase (3-oxododecanoyl-CoA) (EC 1.1.1.35), encoded by WP_076462265.1 or WP_076463409.1.
- (S)-3-Hydroxydodecanoyl-CoA + NAD+ -> 3-Oxododecanoyl-CoA + H+ + NADH in the cytosol. 3-hydroxyacyl-CoA dehydrogenase (3-oxododecanoyl-CoA) (EC 1.1.1.35), encoded by WP_010323945.1 or WP_076462239.1 or WP_076463409.1 or WP_076465518.1.
- 3-Oxooctadecanoyl-CoA + H+ + NADH <-> (S)-3-Hydroxyoctadecanoyl-CoA + NAD+ in the cytosol. 3-hydroxyacyl-CoA dehydrogenase (3-oxooctadecanoyl-CoA), peroxisomal (EC 1.1.1.35), encoded by WP_076463409.1.
- (S)-3-Hydroxyoctadecanoyl-CoA + NAD+ -> 3-Oxooctadecanoyl-CoA + H+ + NADH in the cytosol. 3-hydroxyacyl-CoA dehydrogenase (3-oxooctadecanoyl-CoA) (EC 1.1.1.35), encoded by WP_076463409.1 or WP_076465518.1.

Subsystem: Membrane Lipid Metabolism